Glycine and Serine Metabolism in Rhodobacter vinaykumarii DSM 18714
Subsystem of EMBL GEMs Rhodobacter vinaykumarii DSM 18714, a genome-scale metabolic model of Rhodobacter vinaykumarii DSM 18714. It holds 7 reactions and 8 genes.
The model file names no subsystems; reactions are grouped by the subsystem or pathway that their identifiers have in BiGG, VMH, KEGG or MetaCyc, so a group may be only a fragment of its pathway.

1. Glycerate kinase, EC 2.7.1.31
   ATP + (R)-Glycerate => D-Glycerate 2-phosphate + ADP + H+  (cytosol)
   Genes: WP_083947748.1

2. Phosphoglycerate dehydrogenase, EC 1.1.1.95
   3-Phospho-D-glycerate + NAD+ => 3-Phosphohydroxypyruvate + H+ + NADH  (cytosol)
   Genes: WP_076363784.1

3. Phosphoserine transaminase, EC 2.6.1.52
   3-Phosphohydroxypyruvate + L-Glutamate => 2-Oxoglutarate + O-Phospho-L-serine  (cytosol)
   Genes: WP_076363785.1

4. Phosphoserine phosphatase (L-serine), EC 3.1.3.3
   H2O + O-Phospho-L-serine => Phosphate + L-Serine  (cytosol)
   Genes: WP_076365332.1

5. Glycine hydroxymethyltransferase, reversible, EC 2.1.2.1
   L-Serine + 5,6,7,8-Tetrahydrofolate <=> Glycine + H2O + 5,10-Methylenetetrahydrofolate  (cytosol)
   Genes: WP_076364531.1

6. Glycine C-acetyltransferase, EC 2.3.1.37
   Acetyl-CoA + Glycine <=> L-2-Amino-3-oxobutanoate + CoA  (cytosol)

7. L-serine deaminase, EC 4.3.1.19
   L-Serine => Ammonium + Pyruvate  (cytosol)
   Genes: WP_076363404.1 or WP_076365168.1 or WP_076365205.1